fructose 2,6-bisphosphate biosynthesis

Organism: Camellia sinensis
Source: TeaCyc enzyme list, placed on PMN pathways by enzyme name (computationally predicted pathway/genome database)

Reactions in order:
1. H2O + β-D-fructose 2,6-bisphosphate => phosphate + β-D-fructofuranose 6-phosphate (EC 3.1.3.46; 3.1.3.46-RXN)
   enzyme: fructose-2,6-bisphosphatase, encoded by CSS0020784, CSS0022626, CSS0023090, CSS0007293, CSS0049027, CSS0036880
   follows step 2
2. β-D-fructofuranose 6-phosphate + ATP => H+ + β-D-fructose 2,6-bisphosphate + ADP (EC 2.7.1.105; 6-PHOSPHOFRUCTO-2-KINASE-RXN)
   enzyme: fructose-6P, 2 kinase, encoded by CSS0020784, CSS0022626, CSS0023090, CSS0007293, CSS0008689, CSS0049027, CSS0036880, CSS0038518

Genes (8): CSS0020784, CSS0022626, CSS0023090, CSS0007293, CSS0049027, CSS0036880, CSS0008689, CSS0038518

Identifier: PWY66-423
Pathway class: Metabolic Regulator Biosynthesis
Evidence in the reference record: computational

Summary (from the reference record of this pathway):
General Background Fructose-2,6-bisphosphate is a potent allosteric regulator with dual simultaneous functions. It is an activator of phosphofructokinase and an inhibitor of fructose-1,6-bisphosphatase, the key rate-limiting enzymes of glycolysis and gluconeogenesis, respectively [PMID 1657152, 8393580, 7574501]. In plants β-D-fructose 2,6-bisphosphate is a key regulator of primary carbohydrate metabolism in photosynthetic tissues [PMID 10899575]. An increased concentration of intracellular β-D-fructose 2,6-bisphosphate increases glycolytic flux, while at low concentrations of the metabolite, there is a net increase in gluconeogenic flux [PMID 12379646]. The metabolic role of β-D-fructose 2,6-bisphosphate has great potential for therapeutic intervention in type II diabetes [PMID 11165514]. About this Pathway Mammals and plants have bifunctional 6-phosphofructo-2-kinase/fructose-2,6-bisphosphatases (PFK/FBPases) that catalyze both the synthesis and degradation of β-D-fructose 2,6-bisphosphate due to two independent catalytic domains in a single polypeptide chain. The kinase domain is localized within the amino-terminal part of the enzyme, and the bisphosphatase domain is in the carboxy-terminal region [PMID 16839880].TIGAR, a novel p53-inducible protein, only catalyzes the dephosphorylation of β-D-fructose 2,6-bisphosphate. In fungi two different enzymes catalyze the two functions. It has been suggested that the primary role of the enzyme is protection against oxidative stress [PMID 16839880]. It increases flux through gluconeogenesis, which increases the isomerization of β-D-fructofuranose 6-phosphate to D-glucopyranose 6-phosphate. The latter metabolite is diverted into the pentose phosphate pathway resulting in the generation of NADPH required for glutathione-peroxide redox reactions and glutathione-glutaredoxin redox reactions and production of glutathione, an important anti-oxidant.
